Organism: Achromobacter pestifer. Proteins placed by automatic annotation (unreviewed entries).

Sub-pathway: (S)-tetrahydrodipicolinate from L-aspartate
Step 1 of 4: aspartate kinase (EC 2.7.2.4). Genes: LMG3431_01634 (A0A6S6ZU22), FOC84_23140 (A0A7D4DZH8)
  L-aspartate + ATP = 4-phospho-L-aspartate + ADP [RHEA:23776]
Step 2 of 4: aspartate-semialdehyde dehydrogenase (EC 1.2.1.11). Genes: asd (LMG3431_04517, A0A6S6ZP80), asd (FOC84_01730, A0A7D4DUT0)
  L-aspartate 4-semialdehyde + phosphate + NADP(+) = 4-phospho-L-aspartate + NADPH + H(+) [RHEA:24284]
Step 3 of 4: 4-hydroxy-tetrahydrodipicolinate synthase (EC 4.3.3.7). Genes: dapA_2 (LMG3431_01576, A0A6S6YRN2), dapA_3 (LMG3431_02441, A0A6S6YUP8), dapA_5 (LMG3431_03815, A0A6S6ZDX1), dapA_6 (LMG3431_04351, A0A6S6ZHI8), FOC84_16420 (A0A7D4E2D3), dapA (FOC84_22825, A0A7D4E3Z9), dapA (FOC84_13610, A0A7D4I844)
  L-aspartate 4-semialdehyde + pyruvate = (2S,4S)-4-hydroxy-2,3,4,5-tetrahydrodipicolinate + H2O + H(+) [RHEA:34171]
Step 4 of 4: 4-hydroxy-tetrahydrodipicolinate reductase (EC 1.17.1.8). Genes: dapB (LMG3431_04376, A0A6S6ZR17), dapB (FOC84_07055, A0A7D4I6D4)
  (S)-2,3,4,5-tetrahydrodipicolinate + NAD(+) + H2O = (2S,4S)-4-hydroxy-2,3,4,5-tetrahydrodipicolinate + NADH + H(+) [RHEA:35323]
  (S)-2,3,4,5-tetrahydrodipicolinate + NADP(+) + H2O = (2S,4S)-4-hydroxy-2,3,4,5-tetrahydrodipicolinate + NADPH + H(+) [RHEA:35331]

Sub-pathway: LL-2,6-diaminopimelate from (S)-tetrahydrodipicolinate (succinylase route)
Step 1 of 3: 2,3,4,5-tetrahydropyridine-2,6-dicarboxylate N-succinyltransferase (EC 2.3.1.117). Genes: dapD_1 (LMG3431_02109, A0A6S6Z0D3), dapD_2 (LMG3431_03213, A0A6S6Z3L4), dapD (FOC84_25550, A0A7D4I3K0), dapD (FOC84_10890, A0A7D4I7G2)
  (S)-2,3,4,5-tetrahydrodipicolinate + succinyl-CoA + H2O = (S)-2-succinylamino-6-oxoheptanedioate + CoA [RHEA:17325]
Step 3 of 3: succinyl-diaminopimelate desuccinylase (EC 3.5.1.18). Genes: dapE_4 (LMG3431_02108, A0A6S6YSN8), argE_2 (LMG3431_04010, A0A6S6ZGW6), dapE_5 (LMG3431_06094, A0A6S7A5V5), dapE (FOC84_25545, A0A7D4ECD6)
  N-succinyl-(2S,6S)-2,6-diaminopimelate + H2O = (2S,6S)-2,6-diaminopimelate + succinate [RHEA:22608]

Sub-pathway: DL-2,6-diaminopimelate from LL-2,6-diaminopimelate
Step 1 of 1: diaminopimelate epimerase (EC 5.1.1.7). Genes: dapF (LMG3431_04727, A0A6S6ZRW3), dapF (FOC84_13980, A0A7D4E0L3)
  (2S,6S)-2,6-diaminopimelate = meso-2,6-diaminopimelate [RHEA:15393]

Sub-pathway: L-lysine from DL-2,6-diaminopimelate
Step 1 of 1: diaminopimelate decarboxylase (EC 4.1.1.20). Genes: lysA_1 (LMG3431_02032, A0A6S6YSU0), lysA_2 (LMG3431_03782, A0A6S6ZD24), lysA (FOC84_13475, A0A7D4HR55), lysA (FOC84_25110, A0A7D4I3F1)
  meso-2,6-diaminopimelate + H(+) = L-lysine + CO2 [RHEA:15101]

Pathway: L-lysine biosynthesis via DAP pathway (amino-acid biosynthesis) in Achromobacter pestifer.
